Pathway: Ascorbate and aldarate metabolism - Actinoplanes oblitus
KEGG pathway aou00053
Organism: Actinoplanes oblitus (Prokaryotes > Bacteria > Actinomycetota > Actinoplanes)
Derived from the reference map by orthology, which does not show that the pathway is active here.
Class: Metabolism > Carbohydrate metabolism

Reactions
  UDP-glucose => UDP-glucuronate. UDP-glucose + H2O + 2 NAD+ <=> UDP-glucuronate + 2 NADH + 2 H+ (R00286, EC 1.1.1.22). Catalysed by UDPglucose 6-dehydrogenase: ACTOB_002572, ACTOB_003212.
  L-Ribulose 5-phosphate <=> D-Xylulose 5-phosphate (R05850, EC 5.1.3.4). Catalysed by L-ribulose-5-phosphate 4-epimerase: araD (ACTOB_006013).
  L-Galactose => L-Galactono-1,4-lactone. L-Galactose + NAD+ <=> L-Galactono-1,4-lactone + NADH + H+ (R07675, EC 1.1.1.122). Catalysed by D-threo-aldose 1-dehydrogenase: ACTOB_004516.
  D-Glucuronolactone <=> D-Glucarate. D-Glucuronolactone + NAD+ + 2 H2O <=> D-Glucarate + NADH + H+ (R02957, EC 1.2.1.3). Catalysed by aldehyde dehydrogenase (NAD+): ACTOB_004188, ACTOB_008008, ACTOB_008091.
  2,5-Dioxopentanoate <=> 2-Oxoglutarate. 2,5-Dioxopentanoate + NADP+ + H2O <=> 2-Oxoglutarate + NADPH + H+ (R00264, EC 1.2.1.3). Catalysed by aldehyde dehydrogenase (NAD+): ACTOB_004188, ACTOB_008008, ACTOB_008091.

Compounds on the reference map, across all species
Pyruvate; 2-Oxoglutarate; UDP-glucose; Ascorbate; GDP-mannose; myo-Inositol; UDP-glucuronate; D-Glucuronate; D-Arabinose; D-Xylulose 5-phosphate; L-Arabinose; D-Galacturonate; 2,5-Dioxopentanoate; L-Arabinonate; D-Tagaturonate; UDP-D-galacturonate; 3-Dehydro-L-gulonate; D-Arabinono-1,4-lactone; 5-Dehydro-4-deoxy-D-glucarate; 2-Dehydro-3-deoxy-L-arabinonate; L-Gulonate; D-Glucarate; D-Arabinonate; D-Galactarate; L-Gulono-1,4-lactone; Monodehydroascorbate; L-Ribulose 5-phosphate; L-Arabinono-1,4-lactone; L-Galactono-1,4-lactone; 2-Hydroxy-3-oxopropanoate; Threonate; L-Galactose; GDP-L-galactose; D-Glucuronolactone; beta-D-Glucuronoside; 3-Dehydro-L-threonate; L-xylo-Hexulonolactone; L-Xylulose 5-phosphate; 2-Dehydro-3-deoxy-D-xylonate; 2-Dehydro-3-deoxy-D-glucarate; 1-Phospho-alpha-D-galacturonate; (4R,5S)-4,5,6-Trihydroxy-2,3-dioxohexanoate; D-Glucuronate 1-phosphate; L-Xylonate; L-Lyxonate; Dehydroascorbate; Dehydro-D-arabinono-1,4-lactone; 3-Dehydro-L-gulonate 6-phosphate; L-Gulose; L-Gulose 1-phosphate; GDP-L-gulose; beta-L-Galactose 1-phosphate; L-Galactonate; L-Ascorbate 6-phosphate; D-Galactaro-1,5-lactone; D-Galactaro-1,4-lactone; L-Galactono-1,5-lactone

Related pathways
  Citrate cycle (TCA cycle); Pentose and glucuronate interconversions; Fructose and mannose metabolism; Amino sugar and nucleotide sugar metabolism; Glyoxylate and dicarboxylate metabolism
